L-valine degradation in Streptomyces violaceoruber

Class: Amino-acid degradation. Proteins placed by automatic annotation (unreviewed entries).

Member: 3-hydroxyisobutyrate dehydrogenase (EC 1.1.1.31). Genes: B1H20_30105 (A0A1V0UMF7)
  3-hydroxy-2-methylpropanoate + NAD(+) = 2-methyl-3-oxopropanoate + NADH + H(+) [RHEA:17681]
Member: valine dehydrogenase (NAD(+)) (EC 1.4.1.23). Genes: B1H20_18400 (A0A1V0UDB1)
  L-valine + NAD(+) + H2O = 3-methyl-2-oxobutanoate + NH4(+) + NADH + H(+) [RHEA:30763]
